MapMan bin: Chromatin organisation > DNA methylation > RNA-directed DNA methylation (RdDM) pathway > downstream SUVH-DNAJ methylation reader complex > methylated DNA binding component SUVH1/3
Species: Salvia bowleyana
Database: MapMan bin assignment (PLAZA 5.0)
Identifier: 12.5.1.16.1
Parent bin: Chromatin organisation > DNA methylation > RNA-directed DNA methylation (RdDM) pathway > downstream SUVH-DNAJ methylation reader complex

Genes assigned to this bin (1):
- SalBow1G4832
